L-threonine degradation via oxydo-reductase pathway in Kribbella turkmenica

Class: Amino-acid degradation. Proteins placed by automatic annotation (unreviewed entries).

Sub-pathway: glycine from L-threonine
Step 1 of 2: L-threonine 3-dehydrogenase (EC 1.1.1.103). Genes: tdh (E1218_21290, A0A4R4WU30)
  L-threonine + NAD(+) = (2S)-2-amino-3-oxobutanoate + NADH + H(+) [RHEA:13161]
Step 2 of 2: glycine C-acetyltransferase (EC 2.3.1.29). Genes: kbl (E1218_21295, A0A4R4WTU7)
  glycine + acetyl-CoA = (2S)-2-amino-3-oxobutanoate + CoA [RHEA:20736]
